Benzoate degradation - Novosphingobium ginsenosidimutans
KEGG pathway ngf00362
Organism: Novosphingobium ginsenosidimutans (Prokaryotes > Bacteria > Alphaproteobacteria > Novosphingobium)
Projected from a reference pathway through KEGG orthologs, so not all of it need apply to this organism.
Class: Metabolism > Xenobiotics biodegradation and metabolism

## Reactions
* Cyclohexane-1-carboxylate => trans-4-Hydroxycyclohexanecarboxylate. Cyclohexane-1-carboxylate + 2 Reduced ferredoxin + Oxygen + 2 H+ <=> trans-4-Hydroxycyclohexanecarboxylate + 2 Oxidized ferredoxin + H2O (R13327, EC 1.14.15.40). Catalysed by 3-phenylpropionate/trans-cinnamate dioxygenase ferredoxin reductase component: FRF71_05185; ferredoxin, 2Fe-2S: FRF71_01420.
* 3-Oxoadipyl-CoA => Succinyl-CoA + Acetyl-CoA. Succinyl-CoA + Acetyl-CoA <=> CoA + 3-Oxoadipyl-CoA (R00829, EC 2.3.1.16). Catalysed by acetyl-CoA acyltransferase: FRF71_01700, FRF71_07240, FRF71_13355.
* 3,4-Dihydroxybenzoate => 3-Carboxy-cis,cis-muconate. 3,4-Dihydroxybenzoate + Oxygen <=> 3-Carboxy-cis,cis-muconate (R01631, EC 1.13.11.3). Catalysed by protocatechuate 3,4-dioxygenase, beta subunit: FRF71_00730.
* 2-Carboxy-2,5-dihydro-5-oxofuran-2-acetate <=> 2-Oxo-2,3-dihydrofuran-5-acetate. 2-Carboxy-2,5-dihydro-5-oxofuran-2-acetate <=> 2-Oxo-2,3-dihydrofuran-5-acetate + CO2 (R03470, EC 4.1.1.44). Catalysed by 4-carboxymuconolactone decarboxylase: FRF71_07245, FRF71_13090.
* Pimeloyl-CoA => 6-Carboxyhex-2-enoyl-CoA. Pimeloyl-CoA + NAD+ <=> 6-Carboxyhex-2-enoyl-CoA + NADH + H+ (R05311, EC 1.3.1.62). Catalysed by pimeloyl-CoA dehydrogenase large subunit: FRF71_02640; pimeloyl-CoA dehydrogenase small subunit: FRF71_02645.
* 3-Hydroxypimeloyl-CoA => 3-Oxopimeloyl-CoA. 3-Hydroxypimeloyl-CoA + NAD+ <=> 3-Oxopimeloyl-CoA + NADH + H+ (R05305, EC 1.1.1.35). Catalysed by 3-hydroxyacyl-CoA dehydrogenase: FRF71_09590, FRF71_13265.
* 3-Oxopimeloyl-CoA => Glutaryl-CoA. 3-Oxopimeloyl-CoA + CoA <=> Glutaryl-CoA + Acetyl-CoA (R05586, EC 2.3.1.16). Catalysed by acetyl-CoA acyltransferase: FRF71_01700, FRF71_07240, FRF71_13355.
* Crotonoyl-CoA => (S)-3-Hydroxybutanoyl-CoA. (S)-3-Hydroxybutanoyl-CoA <=> Crotonoyl-CoA + H2O (R03026, EC 4.2.1.17). Catalysed by enoyl-CoA hydratase: FRF71_02005.
* (S)-3-Hydroxybutanoyl-CoA => Acetoacetyl-CoA. (S)-3-Hydroxybutanoyl-CoA + NADP+ <=> Acetoacetyl-CoA + NADPH + H+ (R01976, EC 1.1.1.157). Catalysed by 3-hydroxybutyryl-CoA dehydrogenase: FRF71_08070.
* Acetoacetyl-CoA => Acetyl-CoA. 2 Acetyl-CoA <=> CoA + Acetoacetyl-CoA (R00238, EC 2.3.1.16, 2.3.1.9). Catalysed by acetyl-CoA C-acetyltransferase: FRF71_00045, FRF71_00050, FRF71_05165, FRF71_12825, FRF71_15325, FRF71_15330; acetyl-CoA acyltransferase: FRF71_01700, FRF71_07240, FRF71_13355.
